# Glycine, serine and threonine metabolism - Nostoc sp. CENA543
KEGG pathway noe00260
Organism: Nostoc sp. CENA543 (Prokaryotes > Bacteria > Cyanobacteriota > Nostoc)
Derived from the reference map by orthology, which does not show that the pathway is active here.
Class: Metabolism > Amino acid metabolism

[Threonine biosynthesis, aspartate => homoserine => threonine (module M00018, complete in this genome)]
Step 1: L-Aspartate => 4-Phospho-L-aspartate. ATP + L-Aspartate <=> ADP + 4-Phospho-L-aspartate (R00480, EC 2.7.2.4). Catalysed by aspartate kinase: CLI64_24745.
Step 2: 4-Phospho-L-aspartate => L-Aspartate 4-semialdehyde. L-Aspartate 4-semialdehyde + Orthophosphate + NADP+ <=> 4-Phospho-L-aspartate + NADPH + H+ (R02291, EC 1.2.1.11). Catalysed by aspartate-semialdehyde dehydrogenase: CLI64_27825.
Step 3: L-Aspartate 4-semialdehyde <=> L-Homoserine. L-Homoserine + NAD+ <=> L-Aspartate 4-semialdehyde + NADH + H+ (R01773, EC 1.1.1.3). Catalysed by homoserine dehydrogenase: CLI64_25525. Alternatively: L-Homoserine + NADP+ <=> L-Aspartate 4-semialdehyde + NADPH + H+ (R01775, EC 1.1.1.3). Catalysed by homoserine dehydrogenase: CLI64_25525.
Step 4: L-Homoserine => O-Phospho-L-homoserine. ATP + L-Homoserine <=> ADP + O-Phospho-L-homoserine (R01771, EC 2.7.1.39). Catalysed by homoserine kinase: CLI64_13910.
Step 5: O-Phospho-L-homoserine => L-Threonine. O-Phospho-L-homoserine + H2O <=> L-Threonine + Orthophosphate (R01466, EC 4.2.3.1). Catalysed by threonine synthase: CLI64_05510, CLI64_18885.

[Glycine cleavage system (module M00621, complete in this genome)]
Step 1: Glycine + Lipoylprotein <=> [Protein]-S8-aminomethyldihydrolipoyllysine + CO2 (R03425, EC 1.4.4.2). Catalysed by glycine cleavage system P protein (glycine dehydrogenase): gcvP (CLI64_27160).
Step 2: [Protein]-S8-aminomethyldihydrolipoyllysine + Tetrahydrofolate <=> Dihydrolipoylprotein + 5,10-Methylenetetrahydrofolate + Ammonia (R04125, EC 2.1.2.10). Catalysed by glycine cleavage system T protein (aminomethyltransferase): gcvT (CLI64_27170).
Step 3: Dihydrolipoylprotein => Lipoylprotein. Dihydrolipoylprotein + NAD+ <=> Lipoylprotein + NADH + H+ (R03815, EC 1.8.1.4). Catalysed by dihydrolipoyl dehydrogenase: lpdA (CLI64_27970).
Step 4: From the substrate of step 2: Glycine + Tetrahydrofolate => Ammonia + 5,10-Methylenetetrahydrofolate. Glycine + Tetrahydrofolate + NAD+ <=> 5,10-Methylenetetrahydrofolate + Ammonia + CO2 + NADH + H+ (R01221, EC 1.4.1.27). Catalysed by glycine cleavage system P protein (glycine dehydrogenase): gcvP; dihydrolipoyl dehydrogenase: lpdA; glycine cleavage system T protein (aminomethyltransferase): gcvT; glycine cleavage system H protein: gcvH (CLI64_27165).

[Serine biosynthesis, glycerate-3P => serine (module M00020, partly present)]
Step 1: 3-Phospho-D-glycerate <=> 3-Phosphonooxypyruvate. 3-Phospho-D-glycerate + NAD+ <=> 3-Phosphonooxypyruvate + NADH + H+ (R01513, EC 1.1.1.95). Catalysed by D-3-phosphoglycerate dehydrogenase / 2-oxoglutarate reductase: CLI64_05610, CLI64_00895.
Step 2: 3-Phosphonooxypyruvate <=> O-Phospho-L-serine. O-Phospho-L-serine + 2-Oxoglutarate <=> 3-Phosphonooxypyruvate + L-Glutamate (R04173, EC 2.6.1.52). Catalysed by phosphoserine aminotransferase: CLI64_06750.
Step 3: O-Phospho-L-serine => L-Serine. Reaction R00582. No gene is listed for this step.

[Further reactions]
L-Aspartate 4-semialdehyde => L-2,4-Diaminobutanoate. L-Glutamate + L-Aspartate 4-semialdehyde <=> 2-Oxoglutarate + L-2,4-Diaminobutanoate (R06977, EC 2.6.1.76). Catalysed by diaminobutyrate-2-oxoglutarate transaminase: ectB (CLI64_03715).
Glycine <=> L-Serine. 5,10-Methylenetetrahydrofolate + Glycine + H2O <=> Tetrahydrofolate + L-Serine (R00945, EC 2.1.2.1). Catalysed by glycine hydroxymethyltransferase: glyA (CLI64_23515).
L-Serine => Pyruvate. L-Serine <=> Pyruvate + Ammonia (R00220, EC 4.3.1.19). Catalysed by threonine dehydratase: ilvA (CLI64_13400).
L-Serine + L-Homocysteine => L-Cystathionine. L-Serine + L-Homocysteine <=> L-Cystathionine + H2O (R01290, EC 4.2.1.22). Catalysed by cystathionine beta-synthase: CLI64_17885.
Aminoacetone => Methylglyoxal. Aminoacetone + H2O + Oxygen <=> Methylglyoxal + Ammonia + Hydrogen peroxide (R02529, EC 1.4.3.21). Catalysed by primary-amine oxidase: CLI64_11960.
Glycine <=> Glyoxylate. Glycine + 2-Oxoglutarate <=> Glyoxylate + L-Glutamate (R00372, EC 2.6.1.44). Catalysed by alanine-glyoxylate transaminase / serine-glyoxylate transaminase / serine-pyruvate transaminase: CLI64_18180.
L-Allothreonine => L-2-Amino-3-oxobutanoic acid. L-Allothreonine + NADP+ <=> L-2-Amino-3-oxobutanoic acid + NADPH + H+ (R10851, EC 1.1.1.381). Catalysed by 3-hydroxy acid dehydrogenase / malonic semialdehyde reductase: CLI64_02990.
L-Threonine => 2-Oxobutanoate. L-Threonine <=> 2-Oxobutanoate + Ammonia (R00996, EC 4.3.1.19). Catalysed by threonine dehydratase: ilvA.
L-Serine <=> Hydroxypyruvate. L-Serine + Pyruvate <=> Hydroxypyruvate + L-Alanine (R00585, EC 2.6.1.51). Catalysed by alanine-glyoxylate transaminase / serine-glyoxylate transaminase / serine-pyruvate transaminase: CLI64_18180.
L-Serine <=> Glycine. L-Serine + Glyoxylate <=> Hydroxypyruvate + Glycine (R00588, EC 2.6.1.45). Catalysed by alanine-glyoxylate transaminase / serine-glyoxylate transaminase / serine-pyruvate transaminase: CLI64_18180.
L-Serine => L-Cysteine. L-Serine + Hydrogen sulfide <=> L-Cysteine + H2O (R00891, EC 4.2.1.22). Catalysed by cystathionine beta-synthase: CLI64_17885.
L-Serine => L-Tryptophan. L-Serine + Indoleglycerol phosphate <=> L-Tryptophan + D-Glyceraldehyde 3-phosphate + H2O (R02722, EC 4.2.1.20). Catalysed by tryptophan synthase alpha chain: trpA (CLI64_16515); tryptophan synthase beta chain: trpB (CLI64_10095).
D-Glycerate => 3-Phospho-D-glycerate. ATP + D-Glycerate <=> ADP + 3-Phospho-D-glycerate (R01514, EC 2.7.1.31). Catalysed by D-glycerate 3-kinase: CLI64_22175.
2-Phospho-D-glycerate <=> 3-Phospho-D-glycerate (R01518, EC 5.4.2.12). Catalysed by 2,3-bisphosphoglycerate-independent phosphoglycerate mutase: CLI64_28905.

[Modules complete in this genome]
Threonine biosynthesis, aspartate => homoserine => threonine (M00018)
Glycine cleavage system (M00621)
